One subsystem of EMBL GEMs Actinomadura rubrobrunea NBRC 15275, a genome-scale metabolic model of Actinomadura rubrobrunea NBRC 15275: 9 reactions and 5 genes.
The model file names no subsystems; reactions are grouped by the subsystem or pathway that their identifiers have in BiGG, VMH, KEGG or MetaCyc, so a group may be only a fragment of its pathway.

- D-Alanyl-D-alanine + H2O -> 2 D-Alanine in the extracellular space. D alanyl aminopeptidase (EC 3.4.13.22), encoded by WP_067906923.1.
- (R)-2,3-Dihydroxy-3-methylpentanoate -> H2O + R 2 Oxo 3 methylpentanoate in the cytosol. Dihydroxy acid dehydratase  2 3 dihydroxy 3 methylpentanoate, no gene assigned.
- H2O + L-Isoleucine + NAD+ <-> H+ + NADH + Ammonium + R 2 Oxo 3 methylpentanoate in the cytosol. Isoleucine dehydrogenase (EC 1.4.1.20, 1.4.1.9), encoded by WP_067917334.1.
- Reduced glutathione + H2O <-> Cys-Gly + L-Glutamate in the extracellular space. Gamma glutamyltransferase (EC 3.4.19, 3.4.19.13), encoded by WP_067911554.1.
- H2O + 4-Imidazolone-5-propanoate -> N-Formimidoyl-L-glutamate in the cytosol. Imidazolonepropionase (EC 3.5.2, 3.5.2.7), encoded by WP_067906945.1.
- H2O + N-Formimidoyl-L-glutamate -> L-Glutamate + Formamide in the cytosol. Formimidoylglutamase (EC 3.5.3.8), no gene assigned.
- N2-Acetyl-L-ornithine + L-Glutamate <-> N-Acetyl-L-glutamate + L Ornithine in the cytosol. Ornithine transacetylase (EC 2.3.1.35), no gene assigned.
- 2-Oxoglutarate + L Ornithine -> L-Glutamate + L-Glutamate 5-semialdehyde in the cytosol. Ornithine transaminase (EC 2.6.1.13), encoded by WP_067915703.1.
- H2O + S-Ribosyl-L-homocysteine -> L-Homocysteine + D-Ribose in the cytosol. 5 deoxyribos 5 ylhomocysteinase (EC 4.4.1.21), no gene assigned.

Genes: WP_067906923.1, WP_067911554.1, WP_067917334.1, WP_067906945.1, WP_067915703.1

Subsystem: Amino acids and related molecules